A KEGG organism pathway
Organism: Gloeomargarita lithophora (Prokaryotes > Bacteria > Cyanobacteriota > Gloeomargarita)
Projected from a reference pathway through KEGG orthologs, so not all of it need apply to this organism.

Reaction sequence 1 (genes listed for only part of it):
Step 1: Formaldehyde => Glycerone. Reaction R01440. No gene is listed for this step.
Step 2: Glycerone => Glycerone phosphate. Reaction R01011. No gene is listed for this step.
Step 3: Glycerone phosphate <=> D-Fructose 1,6-bisphosphate. D-Fructose 1,6-bisphosphate <=> Glycerone phosphate + D-Glyceraldehyde 3-phosphate (R01068, EC 4.1.2.13). Catalysed by fructose-bisphosphate aldolase, class II: fbaA (GlitD10_0264); fructose-bisphosphate aldolase, class I: fbaB (GlitD10_1935).
Step 4: D-Fructose 1,6-bisphosphate => D-Fructose 6-phosphate. D-Fructose 1,6-bisphosphate + H2O <=> D-Fructose 6-phosphate + Orthophosphate (R00762, EC 3.1.3.11). Catalysed by fructose-1,6-bisphosphatase I: fbp (GlitD10_0605); fructose-1,6-bisphosphatase II / sedoheptulose-1,7-bisphosphatase: glpX-SEBP (GlitD10_0152).

Further reactions:
Glycine => L-Serine. 5,10-Methylenetetrahydrofolate + Glycine + H2O <=> Tetrahydrofolate + L-Serine (R00945, EC 2.1.2.1). Catalysed by glycine hydroxymethyltransferase: GlitD10_2917.
2-Phospho-D-glycerate <=> Phosphoenolpyruvate. 2-Phospho-D-glycerate <=> Phosphoenolpyruvate + H2O (R00658, EC 4.2.1.11). Catalysed by enolase 1/2/3: eno (GlitD10_1878).
Phosphoenolpyruvate => Oxaloacetate. Orthophosphate + Oxaloacetate <=> H2O + Phosphoenolpyruvate + CO2 (R00345, EC 4.1.1.31). Catalysed by phosphoenolpyruvate carboxylase: ppc (GlitD10_0734).
Acetate <=> Acetyl phosphate. ATP + Acetate <=> ADP + Acetyl phosphate (R00315, EC 2.7.2.1). Catalysed by acetate kinase: ackA (GlitD10_0261).
Acetate <=> Acetyl-CoA. ATP + Acetate + CoA <=> AMP + Diphosphate + Acetyl-CoA (R00235, EC 6.2.1.1). Catalysed by acetyl-CoA synthetase: acs (GlitD10_0562).
5-Amino-6-(1-D-ribitylamino)uracil => 5-Amino-5-(4-hydroxybenzyl)-6-(D-ribitylimino)-5,6-dihydrouracil. 5-Amino-6-(1-D-ribitylamino)uracil + L-Tyrosine + S-Adenosyl-L-methionine <=> 5-Amino-5-(4-hydroxybenzyl)-6-(D-ribitylimino)-5,6-dihydrouracil + Iminoglycine + L-Methionine + 5'-Deoxyadenosine (R12161, EC 2.5.1.147). Catalysed by 5-amino-6-(D-ribitylamino)uracil---L-tyrosine 4-hydroxyphenyl transferase: cofH (GlitD10_1239).
5-Amino-5-(4-hydroxybenzyl)-6-(D-ribitylimino)-5,6-dihydrouracil => 7,8-Didemethyl-8-hydroxy-5-deazariboflavin. 5-Amino-5-(4-hydroxybenzyl)-6-(D-ribitylimino)-5,6-dihydrouracil + S-Adenosyl-L-methionine <=> 7,8-Didemethyl-8-hydroxy-5-deazariboflavin + Ammonia + L-Methionine + 5'-Deoxyadenosine (R12162, EC 4.3.1.32). Catalysed by 7,8-didemethyl-8-hydroxy-5-deazariboflavin synthase: cofG (GlitD10_1967).
(2R)-O-Phospho-3-sulfolactate => (2R)-3-Sulfolactate. (2R)-O-Phospho-3-sulfolactate + H2O <=> (2R)-3-Sulfolactate + Orthophosphate (R05789, EC 3.1.3.71). Catalysed by 2-phosphosulfolactate phosphatase: comB (GlitD10_0674).
3-Phospho-D-glycerate => 3-Phosphonooxypyruvate. 3-Phospho-D-glycerate + NAD+ <=> 3-Phosphonooxypyruvate + NADH + H+ (R01513, EC 1.1.1.95). Catalysed by D-3-phosphoglycerate dehydrogenase / 2-oxoglutarate reductase: GlitD10_1657.
L-Serine => 5,10-Methylenetetrahydromethanopterin. L-Serine + 5,6,7,8-Tetrahydromethanopterin <=> 5,10-Methylenetetrahydromethanopterin + Glycine + H2O (R09099, EC 2.1.2.1). Catalysed by glycine hydroxymethyltransferase: GlitD10_2917.
2-Phospho-D-glycerate <=> 3-Phospho-D-glycerate (R01518, EC 5.4.2.12). Catalysed by 2,3-bisphosphoglycerate-independent phosphoglycerate mutase: gpmI (GlitD10_1557).

The pathway described above: Methane metabolism - Gloeomargarita lithophora
KEGG pathway glt00680
Class: Metabolism > Energy metabolism

Methane is metabolized principally by methanotrophs and methanogens in the global carbon cycle. Methanotrophs consume methane as the only source of carbon, while methanogens produce methane as a metabolic byproduct. Methylotrophs, which are microorganisms that can obtain energy for growth by oxidizing one-carbon compounds, such as methanol and methane, are situated between methanotrophs and methanogens. Methanogens can obtain energy for growth by converting a limited number of substrates to methane under anaerobic conditions. Three types of methanogenic pathways are known: CO2 to methane, methanol to methane, and acetate to methane. Methanogens use 2-mercaptoethanesulfonate (CoM; coenzyme M) as the terminal methyl carrier in methanogenesis and have four enzymes for CoM biosynthesis. Coenzyme B-Coenzyme M heterodisulfide reductase (Hdr), requiring for the final reaction steps of methanogenic pathway, is divided into two types: cytoplasmic HdrABC in most methanogens and membrane-bound HdrED in Methanosarcina species. In methanotrophs and methyltrophs methane is oxidized to form formaldehyde, which is at the diverging point for further oxidation to CO2 for energy source and assimilation for biosynthesis. There are three pathways that convert formaldehyde to C2 or C3 compounds: serine pathway, ribulose monophosphate pathway, and xylulose monophosphate pathway. The first two pathways are found in prokaryotes and the third is found in yeast. As a special case of methylotrophs, various amines can be used as carbon sources in trimethylamine metabolism.
